A KEGG organism pathway
Organism: Tsukamurella tyrosinosolvens (Prokaryotes > Bacteria > Actinomycetota > Tsukamurella)
Genes are placed on KEGG's reference pathway by orthology. The organism may not use every step.

## Genes
ASU32_22255: endonuclease III [K10773; EC 3.2.2.-, 4.2.99.18]
ASU32_15820: uracil-DNA glycosylase [K03648; EC 3.2.2.27]
ASU32_03075: adenine glycosylase [K03575; EC 3.2.2.31]
ASU32_12915: 3-methyladenine DNA glycosylase [K03652; EC 3.2.2.21]
ASU32_04685: endonuclease VIII [K10563; EC 3.2.2.23, 4.2.99.18]
ASU32_08500: DNA-formamidopyrimidine glycosylase [K10563; EC 3.2.2.23, 4.2.99.18]
ASU32_03045: DNA glycosylase [K05522; EC 3.2.2.-, 4.2.99.18]
ASU32_07975: DNA glycosylase [K05522; EC 3.2.2.-, 4.2.99.18]
ASU32_06010: DNA-3-methyladenine glycosylase [K13529; EC 3.2.2.21]
ASU32_23990: 3-methyladenine DNA glycosylase [K01246; EC 3.2.2.20]
ASU32_22210: double-stranded uracil-DNA glycosylase [K03649; EC 3.2.2.28]
ASU32_02535: exodeoxyribonuclease III [K01142; EC 3.1.11.2]
ASU32_12375: exodeoxyribonuclease III [K01142; EC 3.1.11.2]
ASU32_18305: exodeoxyribonuclease III [K01142; EC 3.1.11.2]
ASU32_02360: deoxyribonuclease IV [K01151; EC 3.1.21.2]
ASU32_13415: DNA polymerase I [K02335; EC 2.7.7.7]
ASU32_16380: DNA ligase (NAD(+)) LigA [K01972; EC 6.5.1.2]

The pathway described above: Base excision repair - Tsukamurella tyrosinosolvens
KEGG pathway tsm03410
Class: Genetic Information Processing > Replication and repair

Base excision repair (BER) is the predominant DNA damage repair pathway for the processing of small base lesions, derived from oxidation and alkylation damages. BER is normally defined as DNA repair initiated by lesion-specific DNA glycosylases and completed by either of the two sub-pathways: short-patch BER where only one nucleotide is replaced and long-patch BER where 2-13 nucleotides are replaced. Each sub-pathway of BER relies on the formation of protein complexes that assemble at the site of the DNA lesion and facilitate repair in a coordinated fashion. This process of complex formation appears to provide an increase in specificity and efficiency to the BER pathway, thereby facilitating the maintenance of genome integrity by preventing the accumulation of highly toxic repair intermediates.
